Protein ubiquitination in Mixia osmundae IAM 14324

Class: Protein modification. Proteins placed by automatic annotation (unreviewed entries).

Other members. Genes: Mo02951 (E5Q_02951, G7E0C5), Mo03024 (E5Q_03024, G7E0J8), Mo03676 (E5Q_03676, G7E2E2), Mo03762 (E5Q_03762, G7E2M7), Mo04055 (E5Q_04055, G7E3G7), Mo04327 (E5Q_04327, G7E489), Mo04547 (E5Q_04547, G7E4V7), Mo04883 (E5Q_04883, G7E5U0), Mo04898 (E5Q_04898, G7E5V5), Mo05513 (E5Q_05513, G7E7L5), Mo05858 (E5Q_05858, G7E947)
